# Lactococcus cremoris GR0507

Carbohydrate-active enzymes of this genome, by CAZy family (locus or protein name [GenBank protein]).
Taxonomy ID: 1359
Lineage: cellular organisms; Bacteria; Bacillati; Bacillota; Bacilli; Lactobacillales; Streptococcaceae; Lactococcus
Glycoside Hydrolases (GH) in 47 proteins; GlycosylTransferases (GT) in 28 proteins; Carbohydrate Esterases (CE) in 5 proteins; Auxiliary Activitys (AA) in 1 proteins; Carbohydrate-Binding Modules (CBM) in 8 proteins

GH1
  JWR96_07130 [QSE62762.1]
  JWR96_05900 [QSE62534.1]
  JWR96_02560 [QSE64028.1]
  JWR96_04015 [QSE64298.1]
  JWR96_08995 [QSE64670.1]
  JWR96_10235 [QSE63315.1]
  JWR96_04335 [QSE64353.1]
  JWR96_03850 [QSE64266.1]
GH3
  JWR96_08700 [QSE63042.1]
GH11
  JWR96_03750 [QSE64248.1]
GH13
  JWR96_02525 [QSE64021.1]
  JWR96_03835 [QSE64643.1]
  JWR96_02510 [QSE64018.1]
  JWR96_02520 [QSE64020.1]
GH20
  JWR96_03830 [QSE64263.1]
GH23
  JWR96_08305 [QSE62982.1]
GH25
  JWR96_10045 [QSE63277.1]
  JWR96_05720 [QSE64599.1]
GH25+CBM50+CBM50
  JWR96_03055 [QSE64120.1]
GH31
  JWR96_07605 [QSE62855.1]
GH32
  JWR96_07935 [QSE62910.1]
GH38
  JWR96_03810 [QSE64259.1]
GH43+CBM91
  JWR96_03770 [QSE64251.1]
GH53
  JWR96_11990 (fragment) [QSE64695.1]
  JWR96_12000 (fragment) [QSE64764.1]
  JWR96_12005 [QSE64696.1]
GH53+GH53
  JWR96_11930 [QSE64753.1]
GH65
  JWR96_08930 [QSE63080.1]
  JWR96_02530 [QSE64022.1]
  JWR96_12160 [QSE64716.1]
  JWR96_08735 [QSE64666.1]
GH67
  JWR96_04710 [QSE64423.1]
GH73
  JWR96_04215 [QSE64333.1]
  JWR96_01225 [QSE63780.1]
GH73+CBM50+CBM50+CBM50
  JWR96_08625 [QSE63027.1]
  JWR96_09785 [QSE63230.1]
GH77
  JWR96_07795 [QSE62887.1]
GH85+CBM32
  JWR96_03840 [QSE64264.1]
GH92
  JWR96_03795 [QSE64256.1]
GH113
  JWR96_04305 [QSE64349.1]
GH115
  JWR96_03890 [QSE64274.1]
GH125
  JWR96_03805 [QSE64258.1]
GH170
  JWR96_10255 [QSE63319.1]
  JWR96_05770 [QSE64609.1]
GT2
  JWR96_07975 [QSE62918.1]
  JWR96_06790 [QSE62700.1]
  JWR96_06235 [QSE62596.1]
  JWR96_04925 [QSE64462.1]
  JWR96_05690 [QSE64593.1]
  JWR96_10540 [QSE63369.1]
  JWR96_00430 [QSE63641.1]
  JWR96_10085 [QSE63285.1]
  JWR96_10125 [QSE63293.1]
  JWR96_10095 [QSE63287.1]
  JWR96_10105 [QSE63289.1]
  JWR96_00435 [QSE63642.1]
  JWR96_00465 [QSE63647.1]
  JWR96_10645 [QSE63384.1]
GT4
  JWR96_10130 [QSE63294.1]
  JWR96_00090 [QSE63577.1]
  JWR96_00085 [QSE63576.1]
  JWR96_10080 [QSE63284.1]
GT5
  JWR96_07780 (GlgA) [QSE62884.1]
GT28
  JWR96_03365 (MurG) [QSE64177.1]
GT35
  JWR96_07775 [QSE62883.1]
GT51
  JWR96_08615 [QSE63025.1]
  JWR96_09175 [QSE63122.1]
  JWR96_00230 [QSE63603.1]
GT101
  JWR96_07010 [QSE62742.1]
GT113
  JWR96_10070 [QSE63282.1]
GT119
  JWR96_08030 [QSE62929.1]
  JWR96_06710 [QSE62685.1]
CE4
  JWR96_09715 [QSE63217.1]
  JWR96_07965 [QSE62916.1]
  JWR96_04705 [QSE64422.1]
CE7
  JWR96_04300 [QSE64348.1]
CE9
  JWR96_04410 (NagA) [QSE64367.1]
AA10
  JWR96_01035 [QSE63755.1]
CBM34+GH13
  JWR96_07770 [QSE62882.1]
  JWR96_02500 [QSE64017.1]
CBM48+GH13
  JWR96_10415 [QSE63348.1]